[NiFe] hydrogenase maturation in Acidianus sulfidivorans JP7

Class: Protein modification. Proteins placed by automatic annotation (unreviewed entries).

Member. Genes: hypF (DFR86_03960, A0A2U9ILJ9)
  C-terminal L-cysteinyl-[HypE protein] + carbamoyl phosphate + ATP + H2O = C-terminal S-carboxamide-L-cysteinyl-[HypE protein] + AMP + phosphate + diphosphate + H(+) [RHEA:55636]
